Organism: Gopherus evgoodei. Proteins placed by automatic annotation (unreviewed entries).

Member: protein-synthesizing GTPase (EC 3.6.5.3). Genes: GFM1 (A0A8C4VZI7)
  GTP + H2O = GDP + phosphate + H(+) [RHEA:19669]

Pathway: polypeptide chain elongation (protein biosynthesis) in Gopherus evgoodei.
